Organism: Mus musculus
Source: Rat Genome Database Pathway Ontology annotations
Evidence codes: ISO sequence orthology

Genes annotated directly: ISO from SMPDB (5):
- Aars2 (alanyl-tRNA synthetase 2, mitochondrial)
- Aars1 (alanyl-tRNA synthetase 1)
- Pcx
- Agxt (alanine-glyoxylate aminotransferase)
- Gpt (glutamic pyruvic transaminase, soluble)

Pathway: pyruvate carboxylase deficiency pathway
An autosomal recessive metabolic disorder resulting from impaired pyruvate metabolism. An absent or decreased activity of pyruvate carboxylase results in an altered pyruvate pathway.
Identifier: PW:0001775
Synonyms: pyruvate carboxylase deficiency disease pathway
Parent terms: is a inborn error of pyruvate metabolism pathway
